Organism: Manihot esculenta
Source: MapMan bin assignment (MapMan store resource 540)

Genes assigned to this bin (1):
- LOC110604297 (replication factor C subunit 4)

MapMan bin: Cell division > DNA replication > elongation > DNA-tracking platform > PCNA sliding clamp loader complex > component RFC4
Identifier: 13.1.3.4.2.4
Parent bin: Cell division > DNA replication > elongation > DNA-tracking platform > PCNA sliding clamp loader complex
